Pathway: Phenylalanine, tyrosine and tryptophan biosynthesis - Candidatus Karelsulcia muelleri DMIN
KEGG pathway smh00400
Organism: Candidatus Karelsulcia muelleri DMIN (Prokaryotes > Bacteria > Bacteroidota > Karelsulcia)
The steps and any description are KEGG's general ones. This genome's genes are matched to them by orthology.
Class: Metabolism > Amino acid metabolism

Tryptophan biosynthesis, chorismate => tryptophan (module M00023, complete in this genome):
(1) Chorismate => Anthranilate. Chorismate + Ammonia <=> Anthranilate + Pyruvate + H2O (R00985, EC 4.1.3.27). Catalysed by anthranilate synthase component I: DMIN_01220; anthranilate synthase component II: DMIN_01210. Alternatively: Chorismate + L-Glutamine <=> Anthranilate + Pyruvate + L-Glutamate (R00986, EC 4.1.3.27). Catalysed by anthranilate synthase component I: DMIN_01220; anthranilate synthase component II: DMIN_01210.
(2) Anthranilate <=> N-(5-Phospho-D-ribosyl)anthranilate. N-(5-Phospho-D-ribosyl)anthranilate + Diphosphate <=> Anthranilate + 5-Phospho-alpha-D-ribose 1-diphosphate (R01073, EC 2.4.2.18). Catalysed by anthranilate phosphoribosyltransferase: DMIN_01200.
(3) N-(5-Phospho-D-ribosyl)anthranilate <=> 1-(2-Carboxyphenylamino)-1-deoxy-D-ribulose 5-phosphate (R03509, EC 5.3.1.24). Catalysed by phosphoribosylanthranilate isomerase: DMIN_01180.
(4) 1-(2-Carboxyphenylamino)-1-deoxy-D-ribulose 5-phosphate <=> Indoleglycerol phosphate. 1-(2-Carboxyphenylamino)-1-deoxy-D-ribulose 5-phosphate <=> Indoleglycerol phosphate + CO2 + H2O (R03508, EC 4.1.1.48). Catalysed by indole-3-glycerol phosphate synthase: DMIN_01190.
(5) Indoleglycerol phosphate <=> L-Tryptophan. L-Serine + Indoleglycerol phosphate <=> L-Tryptophan + D-Glyceraldehyde 3-phosphate + H2O (R02722, EC 4.2.1.20). Catalysed by tryptophan synthase alpha chain: DMIN_01170; tryptophan synthase beta chain: DMIN_01180.

Shikimate pathway, phosphoenolpyruvate + erythrose-4P => chorismate (module M00022, partly present):
(1) Phosphoenolpyruvate + D-Erythrose 4-phosphate => 2-Dehydro-3-deoxy-D-arabino-heptonate 7-phosphate. Reaction R01826. No gene is listed for this step.
(2) 2-Dehydro-3-deoxy-D-arabino-heptonate 7-phosphate => 3-Dehydroquinate. 2-Dehydro-3-deoxy-D-arabino-heptonate 7-phosphate <=> 3-Dehydroquinate + Orthophosphate (R03083, EC 4.2.3.4). Catalysed by 3-dehydroquinate synthase: DMIN_00060.
(3) 3-Dehydroquinate <=> 3-Dehydroshikimate. 3-Dehydroquinate <=> 3-Dehydroshikimate + H2O (R03084, EC 4.2.1.10). Catalysed by 3-dehydroquinate dehydratase II: DMIN_00130.
(4) 3-Dehydroshikimate <=> Shikimate. Reaction R02413. No gene is listed for this step.
(5) Shikimate => Shikimate 3-phosphate. ATP + Shikimate <=> ADP + Shikimate 3-phosphate (R02412, EC 2.7.1.71). Catalysed by shikimate kinase: DMIN_01150.
(6) Shikimate 3-phosphate <=> 5-O-(1-Carboxyvinyl)-3-phosphoshikimate. Phosphoenolpyruvate + Shikimate 3-phosphate <=> Orthophosphate + 5-O-(1-Carboxyvinyl)-3-phosphoshikimate (R03460, EC 2.5.1.19). Catalysed by 3-phosphoshikimate 1-carboxyvinyltransferase: DMIN_02000.
(7) 5-O-(1-Carboxyvinyl)-3-phosphoshikimate => Chorismate. 5-O-(1-Carboxyvinyl)-3-phosphoshikimate <=> Chorismate + Orthophosphate (R01714, EC 4.2.3.5). Catalysed by chorismate synthase: DMIN_01280.

Phenylalanine biosynthesis, chorismate => phenylpyruvate => phenylalanine (module M00024, partly present):
(1) Chorismate <=> Prephenate (R01715, EC 5.4.99.5). Catalysed by chorismate mutase: DMIN_01950.
(2) Prephenate => Phenylpyruvate. Prephenate <=> Phenylpyruvate + H2O + CO2 (R01373, EC 4.2.1.51). Catalysed by prephenate dehydratase: DMIN_01960.
(3) Phenylpyruvate <=> L-Phenylalanine. L-Phenylalanine + 2-Oxoglutarate <=> Phenylpyruvate + L-Glutamate (R00694, EC 2.6.1.1). Catalysed by aspartate aminotransferase: DMIN_02050.

Further reactions:
- 3-(4-Hydroxyphenyl)pyruvate <=> L-Tyrosine. L-Tyrosine + 2-Oxoglutarate <=> 3-(4-Hydroxyphenyl)pyruvate + L-Glutamate (R00734, EC 2.6.1.1). Catalysed by aspartate aminotransferase: DMIN_02050.
- L-Arogenate => L-Phenylalanine. L-Arogenate <=> L-Phenylalanine + H2O + CO2 (R00691, EC 4.2.1.51). Catalysed by prephenate dehydratase: DMIN_01960.
- Indoleglycerol phosphate <=> Indole. Indoleglycerol phosphate <=> Indole + D-Glyceraldehyde 3-phosphate (R02340, EC 4.2.1.20). Catalysed by tryptophan synthase alpha chain: DMIN_01170; tryptophan synthase beta chain: DMIN_01180.
- Indole => L-Tryptophan. L-Serine + Indole <=> L-Tryptophan + H2O (R00674, EC 4.2.1.20). Catalysed by tryptophan synthase alpha chain: DMIN_01170; tryptophan synthase beta chain: DMIN_01180.

Modules complete in this genome:
- Tryptophan biosynthesis, chorismate => tryptophan (M00023)
